Protein homeostasis > ubiquitin-proteasome system > 26S proteasome > 19S regulatory particle > ATPase components > regulatory component RPT1
Prasinoderma coloniale, MapMan bin assignment (PLAZA 5.0)

Identifier: 19.2.5.2.1.1
Parent bin: Protein homeostasis > ubiquitin-proteasome system > 26S proteasome > 19S regulatory particle > ATPase components

Genes assigned to this bin (1):
- PRCOL_00003427
